Organism: Plasmodium ovale wallikeri. Proteins placed by automatic annotation (unreviewed entries).

Sub-pathway: phosphatidylglycerol from CDP-diacylglycerol
Step 1 of 2: CDP-diacylglycerol--glycerol-3-phosphate 1-phosphatidyltransferase (EC 2.7.8.5). Genes: POVWA1_011040 (A0A1A8YL05)
  a CDP-1,2-diacyl-sn-glycerol + sn-glycerol 3-phosphate = a 1,2-diacyl-sn-glycero-3-phospho-(1'-sn-glycero-3'-phosphate) + CMP + H(+) [RHEA:12593]

Pathway: phosphatidylglycerol biosynthesis (phospholipid metabolism) in Plasmodium ovale wallikeri.
